Hexose metabolism in Enorma massiliensis

Class: Carbohydrate metabolism. Proteins placed by automatic annotation (unreviewed entries).

Member: aldose 1-epimerase (EC 5.1.3.3). Genes: B5G21_02740 (A0A1Y3UAR1)
  alpha-D-glucose = beta-D-glucose [RHEA:10264]
